Spermidine biosynthesis in Streptomyces glaucescens

Class: Amine and polyamine biosynthesis. Proteins placed by automatic annotation (unreviewed entries).

Sub-pathway: spermidine from putrescine
Step 1 of 1: spermidine synthase (EC 2.5.1.16). Genes: speE (SGLAU_18150, A0A089X6Q3)
  S-adenosyl 3-(methylsulfanyl)propylamine + putrescine = S-methyl-5'-thioadenosine + spermidine + H(+) [RHEA:12721]
